Cell wall biosynthesis in Lachnospiraceae nov ERR1022433
Subsystem of AGORA2 Lachnospiraceae nov ERR1022433, a genome-scale metabolic model of Lachnospiraceae nov ERR1022433, version 2.01. It holds 43 reactions and 26 genes.
Reactions are grouped by the subsystem they have in other AGORA2 strains.

reaction | equation | compartment | EC | gene rule | PMID
CDPGLYCGPT: CDP-glycerol polyglycerophosphate glycerophosphotransferase | N-Acetyl-beta-D-mannosaminyl-1,4-N-acetyl-D- glucosaminyldiphosphoundecaprenol + 45 CDPglycerol <-> 45 CMP + 45 H+ + Prenol-45n teichoic acid | cytoplasm | - | - | -
ALAPGPL: D-alanine-polyphosphoribitol ligase | 45 D-alanine + 45 ATP + Prenol-45n teichoic acid -> 45 AMP + 45 H2O + 45 Diphosphate + Prenol-45n teichoic acid-alanine substituted | cytoplasm | - | - | -
TECAAE: Teichoic acid D-alanine substituted export | Peptidoglycan polymer (n-1 subunits) + Prenol-45n teichoic acid-alanine substituted <-> glycerol teichoic acid (n=45), linked, D-ala substituted + Undecaprenyl phosphate | cytoplasm | - | ERR1022433.contigs.RAST.CDS.4223 and ERR1022433.contigs.RAST.CDS.4222 | -
ACGAMT: UDP-N-acetylglucosamine:undecaprenylphosphate N-acetylglucosamine -1-phosphate transferase | UDP-N-acetyl-alpha-D-glucosamine(2-) + Undecaprenyl phosphate -> UMP + Undecaprenyl diphospho N-acetyl-glucosamine | cytoplasm | 2.7.8.33 | - | -
TECA4S: Minor teichoic acid synthesis (n=30) | H2O + 30 UDP-N-acetyl-D-galactosamine(2-) + 30 UDPglucose <-> minor teichoic acid (acetylgalactosamine glucose phosphate, n=30) + 30 UDP + 30 UMP | cytoplasm | - | - | -
PAPPT2: phospho-N-acetylmuramoyl-pentapeptide-transferase (gamma-glutamate) | UDP-N-acetylmuramoyl-L-alanyl-gamma-D-glutamyl-L-lysyl-D-alanyl-D-alanine + Undecaprenyl phosphate -> Undecaprenyl-diphospho-N-acetylmuramoyl-L-alanyl-gamma-D-glutamyl-L-lysyl-D-alanyl-D-alanine + UMP | cytoplasm | 2.7.8.13 | ERR1022433.contigs.RAST.CDS.2516 or ERR1022433.contigs.RAST.CDS.947 | -
UAGPT2: UDP-N-acetylglucosamine-N-acetylmuramyl-(pentapeptide)pyrophosphoryl-undecaprenol N-acetylglucosamine transferase | Undecaprenyl-diphospho-N-acetylmuramoyl-L-alanyl-gamma-D-glutamyl-L-lysyl-D-alanyl-D-alanine + UDP-N-acetyl-alpha-D-glucosamine(2-) -> H+ + Undecaprenyl-diphospho-N-acetylmuramoyl-(N-acetylglucosamine)-L-alanyl-gamma-D-glutamyl-L-lysyl-D-alanyl-D-alanine + UDP | cytoplasm | 2.4.1.227 | ERR1022433.contigs.RAST.CDS.3760 | -
GLNSP2: glutamine synthetase (uaaGgla) | ATP + Ammonium + Undecaprenyl-diphospho-N-acetylmuramoyl-(N-acetylglucosamine)-L-alanyl-gamma-D-glutamyl-L-lysyl-D-alanyl-D-alanine -> ADP + H+ + phosphate + Undecaprenyl-diphospho-N-acetylmuramoyl-(N-acetylglucosamine)-L-alanyl-D-isoglutaminyl-L-lysyl-D-alanyl-D-alanine | cytoplasm | 6.3.1.2 | ERR1022433.contigs.RAST.CDS.5187 or ERR1022433.contigs.RAST.CDS.4632 | -
PAPPT3: phospho-N-acetylmuramoyl-pentapeptide-transferase (meso-2,6-diaminopimelate) | Undecaprenyl phosphate + UDP-N-acetylmuramoyl-L-alanyl-D-glutamyl-meso-2,6-diaminopimeloyl-D-alanyl-D-alanine -> Undecaprenyl-diphospho-N-acetylmuramoyl-L-alanyl-D-glutamyl-meso-2,6-diaminopimeloyl-D-alanyl-D-alanine + UMP | cytoplasm | 2.7.8.13 | ERR1022433.contigs.RAST.CDS.2516 or ERR1022433.contigs.RAST.CDS.947 | -
UAGPT3: UDP-N-acetylglucosamine-N-acetylmuramyl-(pentapeptide)pyrophosphoryl-undecaprenol N-acetylglucosamine transferase | UDP-N-acetyl-alpha-D-glucosamine(2-) + Undecaprenyl-diphospho-N-acetylmuramoyl-L-alanyl-D-glutamyl-meso-2,6-diaminopimeloyl-D-alanyl-D-alanine -> H+ + Undecaprenyl-diphospho-N-acetylmuramoyl-(N-acetylglucosamine)-L-ala-D-glu-meso-2,6-diaminopimeloyl-D-ala-D-ala + UDP | cytoplasm | 2.4.1.227 | ERR1022433.contigs.RAST.CDS.3760 | -
GLNSP3: glutamine synthetase (uaagmda) | ATP + Ammonium + Undecaprenyl-diphospho-N-acetylmuramoyl-(N-acetylglucosamine)-L-ala-D-glu-meso-2,6-diaminopimeloyl-D-ala-D-ala -> ADP + H+ + phosphate + Undecaprenyl-diphospho-N-acetylmuramoyl-(N-acetylglucosamine)-L-alanyl-D-glutaminyl-meso-2,6-diaminopimeloyl-D-alanyl-D-alanine | cytoplasm | 6.3.1.2 | ERR1022433.contigs.RAST.CDS.4632 or ERR1022433.contigs.RAST.CDS.5187 | -
PEPGLY: Peptidoglycan subunit synthesis | Peptidoglycan polymer (n-1 subunits) + H+ + Undecaprenyl-diphospho-N-acetylmuramoyl-(N-acetylglucosamine)-L-ala-D-glu-meso-2,6-diaminopimeloyl-D-ala-D-ala -> Peptidoglycan polymer (n subunits) + CO2 + Undecaprenyl diphosphate | cytoplasm | - | ERR1022433.contigs.RAST.CDS.2190 or ERR1022433.contigs.RAST.CDS.3950 | -
UDCPDP: undecaprenyl-diphosphatase | H2O + Undecaprenyl diphosphate -> H+ + phosphate + Undecaprenyl phosphate | cytoplasm | 3.6.1.27 | ERR1022433.contigs.RAST.CDS.5211 or ERR1022433.contigs.RAST.CDS.2161 | -
TECAGE: Teichoic acid glucose substituted export | Peptidoglycan polymer (n-1 subunits) + Prenol-45n teichoic acid-glucose substituted <-> glycerol teichoic acid (n=45), linked, glucose substituted + Undecaprenyl phosphate | cytoplasm | - | ERR1022433.contigs.RAST.CDS.4223 and ERR1022433.contigs.RAST.CDS.4222 | -
TECAUE: Teichoic acid unsubstituted export | Peptidoglycan polymer (n-1 subunits) + Prenol-45n teichoic acid <-> glycerol teichoic acid (n=45), linked, unsubstituted + Undecaprenyl phosphate | cytoplasm | - | ERR1022433.contigs.RAST.CDS.4222 and ERR1022433.contigs.RAST.CDS.4223 | -
PGPGT: Polyglycerol-phosphate alpha-glucosyltransferase | Prenol-45n teichoic acid + 45 UDPglucose <-> 45 H+ + Prenol-45n teichoic acid-glucose substituted + 45 UDP | cytoplasm | - | - | -
G1PACT: glucosamine-1-phosphate N-acetyltransferase | Acetyl-CoA + D-Glucosamine 1-phosphate -> N-Acetyl-D-glucosamine 1-phosphate + CoA + H+ | cytoplasm | 2.3.1.157 | unknown gene and ERR1022433.contigs.RAST.CDS.304 | -
GLNSP1: glutamine synthetase (uaaAgld) | ATP + Ammonium + Undecaprenyl-diphospho-N-acetylmuramoyl-(N-acetylglucosamine)-L-alanyl-D-glutamyl-L-lysyl-D-alanyl-D-alanine -> ADP + H+ + phosphate + Undecaprenyl-diphospho-N-acetylmuramoyl-(N-acetylglucosamine)-L-alanyl-D-glutaminyl-L-lysyl-D-alanyl-D-alanine | cytoplasm | 6.3.1.2 | ERR1022433.contigs.RAST.CDS.4632 or ERR1022433.contigs.RAST.CDS.5187 | -
HDG3PACT: Hexadecanoyl(palmitoyl)-glycerol-3-phosphate O-acyltransferase | Glycerol 3-phosphate + fa6coa,Iso-C16:0 CoA Isohexadecanoyl-CoA <-> 1-hexadecanoyl-sn-glycerol 3-phosphate + CoA | cytoplasm | - | ERR1022433.contigs.RAST.CDS.2057 and (ERR1022433.contigs.RAST.CDS.2174 or ERR1022433.contigs.RAST.CDS.1994) | -
IHDUDPMG: isoheptadecanoyl-UDP-glucosyltransferase (monoglucosyl) | 1,2-Diisoheptadecanoyl-sn-glycerol + UDPglucose <-> H+ + Monoglucosyl-1,2 diisoheptadecanoylglycerol + UDP | cytoplasm | - | ERR1022433.contigs.RAST.CDS.2173 | -
IHDUDPG: isoheptadecanoyl-UDP-glucosyltransferase (diglucosyl) | Monoglucosyl-1,2 diisoheptadecanoylglycerol + UDPglucose <-> Diglucosyl-1,2 diisoheptadecanoylglycerol + H+ + UDP | cytoplasm | - | ERR1022433.contigs.RAST.CDS.2173 | -
IPDUDPMG: isopentadecanoyl-UDP-glucosyltransferase (monoglucosyl) | 1,2-Diisopentadecanoyl-sn-glycerol + UDPglucose <-> H+ + Monoglucosyl-1,2 diisopentadecanoylglycerol + UDP | cytoplasm | - | ERR1022433.contigs.RAST.CDS.2173 | -
IPDUDPG: isopentadecanoyl-UDP-glucosyltransferase (diglucosyl) | Monoglucosyl-1,2 diisopentadecanoylglycerol + UDPglucose <-> Diglucosyl-1,2 diisopentadecanoylglycerol + H+ + UDP | cytoplasm | - | ERR1022433.contigs.RAST.CDS.2173 | -
ITDUDPMG: isotetradecanoyl-UDP-glucosyltransferase (monoglucosyl) | 1,2-Diisotetradecanoyl-sn-glycerol + UDPglucose <-> H+ + Monoglucosyl-1,2 diisotetradecanoylglycerol + UDP | cytoplasm | - | ERR1022433.contigs.RAST.CDS.2173 | -
ITDUDPG: isotetradecanoyl-UDP-glucosyltransferase (diglucosyl) | Monoglucosyl-1,2 diisotetradecanoylglycerol + UDPglucose <-> Diglucosyl-1,2 diisotetradecanoylglycerol + H+ + UDP | cytoplasm | - | ERR1022433.contigs.RAST.CDS.2173 | -
IXDUDPMG: isohexadecanoyl-UDP-glucosyltransferase (monoglucosyl) | 1,2-Diisohexadecanoyl-sn-glycerol + UDPglucose <-> H+ + Monoglucosyl-1,2 diisohexadecanoylglycerol + UDP | cytoplasm | - | ERR1022433.contigs.RAST.CDS.2173 | -
IXDUDPG: isohexadecanoyl-UDP-glucosyltransferase (diglucosyl) | Monoglucosyl-1,2 diisohexadecanoylglycerol + UDPglucose <-> Diglucosyl-1,2 diisohexadecanoylglycerol + H+ + UDP | cytoplasm | - | ERR1022433.contigs.RAST.CDS.2173 | -
MUDPMGT: Myristoyl-UDP-glucosyltransferase monoglucosyl | 1,2-Diacyl-sn-glycerol (ditetradecanoyl, n-C14:0) + UDPglucose <-> H+ + Monoglucosyl-1,2 dimyristoylglycerol + UDP | cytoplasm | - | ERR1022433.contigs.RAST.CDS.2173 | -
MUDPDGT: Myristoyl-UDP-glucosyltransferase diglucosyl | Monoglucosyl-1,2 dimyristoylglycerol + UDPglucose <-> Diglucosyl-1,2 dimyristoylglycerol + H+ + UDP | cytoplasm | - | ERR1022433.contigs.RAST.CDS.2173 | -
PGAMT: phosphoglucosamine mutase | D-Glucosamine 1-phosphate <-> D-Glucosamine 6-phosphate | cytoplasm | 5.4.2.10 | ERR1022433.contigs.RAST.CDS.4272 or ERR1022433.contigs.RAST.CDS.5140 or ERR1022433.contigs.RAST.CDS.3972 | -
PUDPMGT: Palmitoyl-UDP-glucosyltransferase monoglucosyl | 1,2-Diacyl-sn-glycerol (dihexadecanoyl, n-C16:0) + UDPglucose <-> H+ + Monoglucosyl-1,2 dipalmitoylglycerol + UDP | cytoplasm | - | ERR1022433.contigs.RAST.CDS.2173 | -
PUDPDGT: Palmitoyl-UDP-glucosyltransferase diglucosyl | Monoglucosyl-1,2 dipalmitoylglycerol + UDPglucose <-> Diglucosyl-1,2 dipalmitoylglycerol + H+ + UDP | cytoplasm | - | ERR1022433.contigs.RAST.CDS.2173 | -
SGAT: Stearoyl-glycerol-3-phosphate O-acyltransferase | Glycerol 3-phosphate + Stearoyl-CoA (n-C18:0CoA) -> 1-octadecanoyl-sn-glycerol 3-phosphate + CoA | cytoplasm | - | ERR1022433.contigs.RAST.CDS.2057 and (ERR1022433.contigs.RAST.CDS.2174 or ERR1022433.contigs.RAST.CDS.1994) | -
SUDPMGT: Stearoyl-UDP-glucosyltransferase monoglucosyl | 1,2-Diacyl-sn-glycerol (dioctadecanoyl, n-C18:0) + UDPglucose -> H+ + Monoglucosyl-1,2 distearoylglycerol + UDP | cytoplasm | - | ERR1022433.contigs.RAST.CDS.2173 | -
SUDPDGT: Stearoyl-UDP-glucosyltransferase diglucosyl | Monoglucosyl-1,2 distearoylglycerol + UDPglucose -> Diglucosyl-1,2 distearoylglycerol + H+ + UDP | cytoplasm | - | ERR1022433.contigs.RAST.CDS.2173 | -
TDG3PACT: Tetradecanoyl-CoA(myristoyl)-glycerol-3-phosphate O-acyltransferase | Glycerol 3-phosphate + Tetradecanoyl-CoA (n-C14:0CoA) <-> 1-tetradecanoyl-sn-glycerol 3-phosphate + CoA | cytoplasm | - | (ERR1022433.contigs.RAST.CDS.2174 or ERR1022433.contigs.RAST.CDS.1994) and ERR1022433.contigs.RAST.CDS.2057 | -
TDPDRE: DTDP-4-Dehydrorhamnose 3, 5-Epimerase | dTDP-4-dehydro-6-deoxy-alpha-D-glucose(2-) -> dTDP-4-dehydro-6-deoxy-L-mannose(2-) | cytoplasm | 5.1.3.13 | ERR1022433.contigs.RAST.CDS.4225 | -
UAPGR: UDP-N-acetylenolpyruvoylglucosamine reductase | H+ + NADPH + UDP-N-acetyl-3-O-(1-carboxyvinyl)-D-glucosamine -> NADP+ + UDP-N-acetylmuramate | cytoplasm | 1.1.1.158 | ERR1022433.contigs.RAST.CDS.3958 | -
UAMAS: UDP-N-acetylmuramoyl-L-alanine synthetase | L-alanine + ATP + UDP-N-acetylmuramate -> ADP + H+ + phosphate + UDP-N-acetylmuramoyl-L-alanine | cytoplasm | 6.3.2.8 | ERR1022433.contigs.RAST.CDS.4746 | -
UAMAGS: UDP-N-acetylmuramoyl-L-alanyl-D-glutamate synthetase | ATP + D-Glutamate + UDP-N-acetylmuramoyl-L-alanine -> ADP + H+ + phosphate + UDP-N-acetylmuramoyl-L-alanyl-D-glutamate | cytoplasm | 6.3.2.9 | ERR1022433.contigs.RAST.CDS.2517 | -
UAAGDS: UDP-N-acetylmuramoyl-L-alanyl-D-glutamyl-meso-2,6-diaminopimelate synthetase | meso-2,6-Diaminoheptanedioate + ATP + UDP-N-acetylmuramoyl-L-alanyl-D-glutamate -> ADP + H+ + phosphate + UDP-N-acetylmuramoyl-L-alanyl-D-gamma-glutamyl-meso-2,6-diaminopimelate | cytoplasm | 6.3.2.13 | ERR1022433.contigs.RAST.CDS.1387 or ERR1022433.contigs.RAST.CDS.2493 | -
UGMDDS: UDP-N-acetylmuramoyl-L-alanyl-D-glutamyl-meso-2,6-diaminopimeloyl-D-alanyl-D-alanine synthetase | D-Alanyl-D-alanine + ATP + UDP-N-acetylmuramoyl-L-alanyl-D-gamma-glutamyl-meso-2,6-diaminopimelate -> ADP + H+ + phosphate + UDP-N-acetylmuramoyl-L-alanyl-D-glutamyl-meso-2,6-diaminopimeloyl-D-alanyl-D-alanine | cytoplasm | 6.3.2.15 | - | -
UDCPDPS: Undecaprenyl diphosphate synthase | Farnesyl diphosphate + 8 Isopentenyl diphosphate -> 8 Diphosphate + Undecaprenyl diphosphate | cytoplasm | 2.5.1.31 | ERR1022433.contigs.RAST.CDS.4449 | -